One subsystem of EMBL GEMs Methylomonas methanica MC09, a genome-scale metabolic model of Methylomonas methanica MC09: 30 reactions and 22 genes.
The model file names no subsystems; reactions are grouped by the subsystem or pathway that their identifiers have in BiGG, VMH, KEGG or MetaCyc, so a group may be only a fragment of its pathway.

1. Arsenate reductase, EC 1.20.4.1
   Arsenate + 2 Reduced glutathione => Arsenite + Oxidized glutathione + H2O  (cytosol)
   Genes: WP_013816937.1

2. Calcium / sodium antiporter (1:1)
   Calcium [cytosol] + Sodium [periplasm] <=> Sodium [cytosol] + Calcium [periplasm]
   Genes: WP_013817162.1

3. Chloride transport out via proton antiport (2:1) (periplasm)
   H+ [cytosol] + 2 Chloride [periplasm] => 2 Chloride [cytosol] + H+ [periplasm]
   Genes: WP_013820174.1

4. Cuprous Oxidase (Cu+1), EC 1.16.3
   4 Cu+ + 4 H+ + O2 => 4 Cu2+ + 2 H2O  (periplasm)
   Genes: WP_013819912.1

5. Copper transport in via permease (no H+)
   Cu2+ [periplasm] => Cu2+ [cytosol]
   Genes: WP_013820326.1

6. Enterochelin Esterase, EC 3.1.1
   Enterochelin + 3 H2O => 3 2,3-dihydroxybenzoylserine + 3 H+  (cytosol)

7. FMNH2-dependent monooxygenase (methanesulfonate), EC 1.14.14.5
   Reduced FMN + Methanesulfonate + O2 => Formaldehyde + FMN + H+ + H2O + Sulfite  (cytosol)

8. FMNH2-dependent monooxygenase (ethanesulfonate)
   Ethanesulfonate + Reduced FMN + O2 => Acetaldehyde + FMN + H+ + H2O + Sulfite  (cytosol)

9. Potassium transport in via proton symport (periplasm)
   H+ [periplasm] + Potassium [periplasm] => H+ [cytosol] + Potassium [cytosol]
   Genes: WP_013817108.1 or WP_013817305.1 or WP_013821150.1 or (WP_013817305.1 and WP_013818500.1)

10. Magnesium (+2) transport in via diffusion
   Magnesium [periplasm] => Magnesium [cytosol]
   Genes: WP_013817916.1

11. Magnesium (Mg+2) ABC transporter (ubtake, periplasm), EC 3.6.3.2
   ATP [cytosol] + H2O [cytosol] + Magnesium [periplasm] => ADP [cytosol] + H+ [cytosol] + Magnesium [cytosol] + Phosphate [cytosol]
   Genes: WP_013818136.1

12. Sodium transport out via proton antiport (cytoplasm to periplasm)
   Sodium [cytosol] + H+ [periplasm] => H+ [cytosol] + Sodium [periplasm]
   Genes: WP_013818497.1 or WP_013819807.1

13. Ammonia reversible transport (periplasm)
   Ammonium [periplasm] <=> Ammonium [cytosol]
   Genes: WP_013819549.1 (can also be spontaneous)

14. O2 transport via diffusion (periplasm)
   O2 [periplasm] <=> O2 [cytosol]
   Genes: none (spontaneous)

15. Phosphate transport via ABC system (uptake, periplasm), EC 3.6.3.27
   ATP [cytosol] + H2O [cytosol] + Phosphate [periplasm] => ADP [cytosol] + H+ [cytosol] + 2 Phosphate [cytosol]
   Genes: WP_013821099.1 and WP_013821101.1 and WP_013821102.1 and WP_081470868.1

16. Sulfate transport in via proton symport (periplasm to cytoplasm)
   H+ [periplasm] + Sulfate [periplasm] => H+ [cytosol] + Sulfate [cytosol]

17. Cadmium (Cd+2) transport out via proton antiport (periplasm)
   Cadmium [cytosol] + H+ [periplasm] => H+ [cytosol] + Cadmium [periplasm]
   Genes: WP_013817936.1 or WP_013820412.1

18. Cadmium (+2) transport in via permease (no H+)
   Cadmium [periplasm] => Cadmium [cytosol]
   Genes: WP_013820326.1

19. Cobalt (Co+2) transport out via proton antiport (periplasm)
   Co2+ [cytosol] + H+ [periplasm] => H+ [cytosol] + Co2+ [periplasm]
   Genes: WP_013817936.1 or WP_013820412.1

20. Cobalt transport in via permease (no H+)
   Co2+ [periplasm] => Co2+ [cytosol]
   Genes: WP_013817916.1 or WP_013820326.1

21. Iron (II) transport via ABC system (periplasm)
   ATP [cytosol] + H2O [cytosol] + Fe2+ [periplasm] => ADP [cytosol] + Fe2+ [cytosol] + H+ [cytosol] + Phosphate [cytosol]
   Genes: WP_013816886.1 or WP_013818969.1

22. Iron (Fe+2) transport out via proton antiport (periplasm)
   Fe2+ [cytosol] + H+ [periplasm] => H+ [cytosol] + Fe2+ [periplasm]
   Genes: WP_013820412.1

23. Iron (+2) transport in via permease (no H+)
   Fe2+ [periplasm] => Fe2+ [cytosol]
   Genes: WP_013820326.1

24. Ferroxidase, EC 1.16.3.1
   4 Fe2+ + 4 H+ + O2 => 4 Fe3+ + 2 H2O  (periplasm)
   Genes: WP_013819912.1

25. Manganese (Mn+2) transport out via proton antiport (periplasm)
   Mn2+ [cytosol] + H+ [periplasm] => H+ [cytosol] + Mn2+ [periplasm]
   Genes: WP_013817936.1 or WP_013820412.1

26. Manganese transport in via permease (no H+)
   Mn2+ [periplasm] => Mn2+ [cytosol]
   Genes: WP_013820326.1

27. Nickle (Ni+2) transport out via proton antiport (periplasm)
   Nickel [cytosol] + H+ [periplasm] => H+ [cytosol] + Nickel [periplasm]
   Genes: WP_013817936.1 or WP_013820412.1

28. Nickel (+2) transport in via permease (no H+)
   Nickel [periplasm] => Nickel [cytosol]
   Genes: WP_013817916.1

29. Zinc (Zn+2) transport out via proton antiport (periplasm)
   Zinc [cytosol] + H+ [periplasm] => H+ [cytosol] + Zinc [periplasm]
   Genes: WP_013817936.1 or WP_013820412.1

30. Zinc transport in via permease (no H+)
   Zinc [periplasm] => Zinc [cytosol]
   Genes: WP_013820326.1

Subsystem: Inorganic Ion Transport and Metabolism